Pathway: Fatty acid degradation - Thermus scotoductus
KEGG pathway tsc00071
Organism: Thermus scotoductus (Prokaryotes > Bacteria > Deinococcota > Thermus)
The steps and any description are KEGG's general ones. This genome's genes are matched to them by orthology.
Class: Metabolism > Lipid metabolism

beta-Oxidation (module M00087, partly present)
Step 1: Palmitoyl-CoA => trans-Hexadec-2-enoyl-CoA. Palmitoyl-CoA + FAD <=> trans-Hexadec-2-enoyl-CoA + FADH2 (R01279, EC 1.3.8.7). Catalysed by acyl-CoA dehydrogenase: TSC_c08970, TSC_c13020.
Step 2: trans-Hexadec-2-enoyl-CoA <=> (S)-3-Hydroxyhexadecanoyl-CoA. Reaction R04738. No gene is listed for this step.
Step 3: (S)-3-Hydroxyhexadecanoyl-CoA <=> 3-Oxopalmitoyl-CoA. (S)-3-Hydroxyhexadecanoyl-CoA + NAD+ <=> 3-Oxopalmitoyl-CoA + NADH + H+ (R04737, EC 1.1.1.35). Catalysed by 3-hydroxyacyl-CoA dehydrogenase: TSC_c13200.
Step 4: 3-Oxopalmitoyl-CoA <=> Tetradecanoyl-CoA + Acetyl-CoA. Tetradecanoyl-CoA + Acetyl-CoA <=> CoA + 3-Oxopalmitoyl-CoA (R03991, EC 2.3.1.16). Catalysed by acetyl-CoA acyltransferase: fadA1 (TSC_c08980), fadA2 (TSC_c13190).
Step 5: Tetradecanoyl-CoA => trans-Tetradec-2-enoyl-CoA. Tetradecanoyl-CoA + FAD <=> trans-Tetradec-2-enoyl-CoA + FADH2 (R03990, EC 1.3.8.7). Catalysed by acyl-CoA dehydrogenase: TSC_c08970, TSC_c13020.
Step 6: trans-Tetradec-2-enoyl-CoA <=> (S)-3-Hydroxytetradecanoyl-CoA. Reaction R04740. No gene is listed for this step.
Step 7: (S)-3-Hydroxytetradecanoyl-CoA <=> 3-Oxotetradecanoyl-CoA. (S)-3-Hydroxytetradecanoyl-CoA + NAD+ <=> 3-Oxotetradecanoyl-CoA + NADH (R04739, EC 1.1.1.35). Catalysed by 3-hydroxyacyl-CoA dehydrogenase: TSC_c13200.
Step 8: 3-Oxotetradecanoyl-CoA <=> Lauroyl-CoA + Acetyl-CoA. Lauroyl-CoA + Acetyl-CoA <=> CoA + 3-Oxotetradecanoyl-CoA (R03858, EC 2.3.1.16). Catalysed by acetyl-CoA acyltransferase: fadA1, fadA2.
Step 9: Lauroyl-CoA => 2-trans-Dodecenoyl-CoA. Lauroyl-CoA + FAD <=> 2-trans-Dodecenoyl-CoA + FADH2 (R03857, EC 1.3.8.7). Catalysed by acyl-CoA dehydrogenase: TSC_c08970, TSC_c13020.
Step 10: 2-trans-Dodecenoyl-CoA <=> (S)-3-Hydroxydodecanoyl-CoA. Reaction R04170. No gene is listed for this step.
Step 11: (S)-3-Hydroxydodecanoyl-CoA <=> 3-Oxododecanoyl-CoA. (S)-3-Hydroxydodecanoyl-CoA + NAD+ <=> 3-Oxododecanoyl-CoA + NADH + H+ (R04741, EC 1.1.1.35). Catalysed by 3-hydroxyacyl-CoA dehydrogenase: TSC_c13200.
Step 12: 3-Oxododecanoyl-CoA <=> Decanoyl-CoA + Acetyl-CoA. Decanoyl-CoA + Acetyl-CoA <=> CoA + 3-Oxododecanoyl-CoA (R04742, EC 2.3.1.16). Catalysed by acetyl-CoA acyltransferase: fadA1, fadA2.
Step 13: Decanoyl-CoA => trans-Dec-2-enoyl-CoA. Decanoyl-CoA + FAD <=> trans-Dec-2-enoyl-CoA + FADH2 (R04754, EC 1.3.8.7). Catalysed by acyl-CoA dehydrogenase: TSC_c08970, TSC_c13020.
Step 14: trans-Dec-2-enoyl-CoA <=> (S)-Hydroxydecanoyl-CoA. Reaction R04744. No gene is listed for this step.
Step 15: (S)-Hydroxydecanoyl-CoA <=> 3-Oxodecanoyl-CoA. (S)-Hydroxydecanoyl-CoA + NAD+ <=> 3-Oxodecanoyl-CoA + NADH + H+ (R04743, EC 1.1.1.35). Catalysed by 3-hydroxyacyl-CoA dehydrogenase: TSC_c13200.
Step 16: 3-Oxodecanoyl-CoA <=> Octanoyl-CoA + Acetyl-CoA. Octanoyl-CoA + Acetyl-CoA <=> CoA + 3-Oxodecanoyl-CoA (R03778, EC 2.3.1.16). Catalysed by acetyl-CoA acyltransferase: fadA1, fadA2.
Step 17: Octanoyl-CoA => trans-Oct-2-enoyl-CoA. Octanoyl-CoA + FAD <=> trans-Oct-2-enoyl-CoA + FADH2 (R03777, EC 1.3.8.7). Catalysed by acyl-CoA dehydrogenase: TSC_c08970, TSC_c13020.
Step 18: trans-Oct-2-enoyl-CoA <=> (S)-3-Hydroxyoctanoyl-CoA. Reaction R04746. No gene is listed for this step.
Step 19: (S)-3-Hydroxyoctanoyl-CoA <=> 3-Oxooctanoyl-CoA. (S)-3-Hydroxyoctanoyl-CoA + NAD+ <=> 3-Oxooctanoyl-CoA + NADH + H+ (R04745, EC 1.1.1.35). Catalysed by 3-hydroxyacyl-CoA dehydrogenase: TSC_c13200.
Step 20: 3-Oxooctanoyl-CoA <=> Hexanoyl-CoA + Acetyl-CoA. Hexanoyl-CoA + Acetyl-CoA <=> CoA + 3-Oxooctanoyl-CoA (R04747, EC 2.3.1.16). Catalysed by acetyl-CoA acyltransferase: fadA1, fadA2.
Step 21: Hexanoyl-CoA => trans-Hex-2-enoyl-CoA. Hexanoyl-CoA + FAD <=> trans-Hex-2-enoyl-CoA + FADH2 (R04751, EC 1.3.8.7). Catalysed by acyl-CoA dehydrogenase: TSC_c08970, TSC_c13020.
Step 22: trans-Hex-2-enoyl-CoA <=> (S)-Hydroxyhexanoyl-CoA. Reaction R04749. No gene is listed for this step.
Step 23: (S)-Hydroxyhexanoyl-CoA <=> 3-Oxohexanoyl-CoA. (S)-Hydroxyhexanoyl-CoA + NAD+ <=> 3-Oxohexanoyl-CoA + NADH + H+ (R04748, EC 1.1.1.35). Catalysed by 3-hydroxyacyl-CoA dehydrogenase: TSC_c13200.
Step 24: 3-Oxohexanoyl-CoA <=> Butanoyl-CoA + Acetyl-CoA. Acetyl-CoA + Butanoyl-CoA <=> CoA + 3-Oxohexanoyl-CoA (R01177, EC 2.3.1.16, 2.3.1.9). Catalysed by acetyl-CoA C-acetyltransferase: TSC_c07740; acetyl-CoA acyltransferase: fadA1, fadA2.
Step 25: Butanoyl-CoA => Crotonoyl-CoA. Butanoyl-CoA + FAD <=> FADH2 + Crotonoyl-CoA (R01175, EC 1.3.8.7). Catalysed by acyl-CoA dehydrogenase: TSC_c08970, TSC_c13020.
Step 26: Crotonoyl-CoA <=> (S)-3-Hydroxybutanoyl-CoA. Reaction R03026. No gene is listed for this step.
Step 27: (S)-3-Hydroxybutanoyl-CoA <=> Acetoacetyl-CoA. (S)-3-Hydroxybutanoyl-CoA + NAD+ <=> Acetoacetyl-CoA + NADH + H+ (R01975, EC 1.1.1.35). Catalysed by 3-hydroxyacyl-CoA dehydrogenase: TSC_c13200.
Step 28: Acetoacetyl-CoA <=> Acetyl-CoA. 2 Acetyl-CoA <=> CoA + Acetoacetyl-CoA (R00238, EC 2.3.1.16, 2.3.1.9). Catalysed by acetyl-CoA C-acetyltransferase: TSC_c07740; acetyl-CoA acyltransferase: fadA1, fadA2.

Further reactions
* Hexadecanoic acid <=> Palmitoyl-CoA. ATP + Hexadecanoic acid + CoA <=> AMP + Palmitoyl-CoA + Diphosphate (R01280, EC 6.2.1.3). Catalysed by long-chain-fatty-acid---CoA ligase: fadD (TSC_c05550), TSC_c05730, TSC_c09520, TSC_c19070.
* Glutaryl-CoA => Crotonoyl-CoA. Glutaryl-CoA + FAD <=> FADH2 + Crotonoyl-CoA + CO2 (R02487, EC 1.3.8.6). Catalysed by glutaryl-CoA dehydrogenase: TSC_c18210.
* Aldehyde <=> Fatty acid. Aldehyde + NAD+ + H2O <=> Fatty acid + NADH + H+ (R00631, EC 1.2.1.3). Catalysed by aldehyde dehydrogenase (NAD+): TSC_c16730.

Modules complete in this genome
* beta-Oxidation, acyl-CoA synthesis (M00086)
